A KEGG organism pathway
Organism: Coraliomargarita akajimensis (Prokaryotes > Bacteria > Verrucomicrobiota > Coraliomargarita)
Genes are placed on KEGG's reference pathway by orthology. The organism may not use every step.

Interactions and regulation (reference wiring, genes placed by orthology)
Key: -> activation, -| inhibition, => induced expression, =| repressed expression, --- binding, -+- dissociation, ..> indirect effect, -/- lost interaction, ... state change.
Caka_0438 [ptsI] -> Caka_1713 [ptsH] (phosphorylation)
Caka_1344 [fruK] is linked to beta-D-Fructose 1,6-bisphosphate (relation type not given)

Genes
Caka_0438: phosphoenolpyruvate-protein phosphotransferase [K08483; EC 2.7.3.9]
Caka_1713: Phosphotransferase system, phosphocarrier protein HPr [K02784]
Caka_1344: 1-phosphofructokinase [K00882; EC 2.7.1.56]

This pathway is Phosphotransferase system (PTS) - Coraliomargarita akajimensis.
KEGG pathway caa02060
Class: Environmental Information Processing > Membrane transport

The phosphoenolpyruvate (PEP)-dependent phosphotransferase system (PTS) is a major mechanism used by bacteria for uptake of carbohydrates, particularly hexoses, hexitols, and disaccharides, where the source of energy is from PEP. The PTS consists of two general components, enzyme I (EI) and histidine phosphocarrier protein (HPr), and of membrane-bound sugar specific permeases (enzymes II). Each enzyme II (EII) complex consists of one or two hydrophobic integral membrane domains (domains C and D) and two hydrophilic domains (domains A and B). EII complexes may exist as distinct proteins or as a single multidomain protein. The PTS catalyzes the uptake of carbohydrates and their conversion into their respective phosphoesters during transport. There are four successive phosphoryl transfers in the PTS. Initial autophosphorylation of EI, using PEP as a substrate, is followed by transfer of the phosphoryl group from EI to HPr. EIIA catalyzes the self-phosphoryl transfer from HPr after which the phosphoryl group is transferred to histidine or cysteine residues of EIIB. The sugar is transported through the membrane-bound EIIC and is phosphorylated by the appropriate sugar-specific EIIB.
